Fatty acid activation in Desulfovermiculus halophilus DSM 18834
Subsystem of EMBL GEMs Desulfovermiculus halophilus DSM 18834, a genome-scale metabolic model of Desulfovermiculus halophilus DSM 18834. It holds 4 reactions and 6 genes.
The model file names no subsystems; reactions are grouped by the subsystem or pathway that their identifiers have in BiGG, VMH, KEGG or MetaCyc, so a group may be only a fragment of its pathway.

- ATP + CoA + Hexadecanoate (n-C16:0) → AMP + Palmitoyl-CoA (n-C16:0CoA) + Diphosphate in the cytosol. Fatty acid  CoA ligase  hexadecanoate (EC 6.2.1.3), encoded by WP_027369571.1 or WP_027370050.1 or WP_027370730.1 or WP_027371128.1 or WP_034621426.1 or WP_084288400.1.
- ATP + CoA + Hexadecenoate (n-C16:1) → AMP + Hexadecenoyl-CoA (n-C16:1CoA) + Diphosphate in the cytosol. Fatty acid  CoA ligase  hexadecenoate, encoded by WP_027369571.1 or WP_034621426.1 or WP_084288400.1.
- ATP + CoA + Octadecenoate (n-C18:1) → AMP + Octadecenoyl-CoA (n-C18:1CoA) + Diphosphate in the cytosol. Fatty acid  CoA ligase  octadecenoate, encoded by WP_027369571.1 or WP_034621426.1 or WP_084288400.1.
- ATP + CoA + Octanoate (n-C8:0) → AMP + Octanoyl-CoA (n-C8:0CoA) + Diphosphate in the cytosol. Fatty-acid--CoA ligase (octanoate) (EC 6.2.1.3), encoded by WP_027371128.1.